Alanine, aspartate and glutamate metabolism - Manduca sexta (tobacco hornworm)
KEGG pathway msex00250
Organism: Manduca sexta (tobacco hornworm) (Eukaryotes > Animals > Insects > Lepidoptera)
The steps and any description are KEGG's general ones. This genome's genes are matched to them by orthology.
Class: Metabolism > Amino acid metabolism

## GABA (gamma-Aminobutyrate) shunt (module M00027, complete in this genome)
1. L-Glutamate => 4-Aminobutanoate. L-Glutamate <=> 4-Aminobutanoate + CO2 (R00261, EC 4.1.1.15). Catalysed by glutamate decarboxylase: Gad1 (119189660), 115439751.
2. 4-Aminobutanoate <=> Succinate semialdehyde. 4-Aminobutanoate + 2-Oxoglutarate <=> Succinate semialdehyde + L-Glutamate (R01648, EC 2.6.1.19). Catalysed by 4-aminobutyrate aminotransferase / (S)-3-amino-2-methylpropionate transaminase: 115448165, 119192171.
3. Succinate semialdehyde => Succinate. Succinate semialdehyde + NAD+ + H2O <=> Succinate + NADH + H+ (R00713, EC 1.2.1.24). Catalysed by succinate-semialdehyde dehydrogenase: 115444032, Ssadh (119189806).

## Further reactions
* L-Glutamate <=> Ammonia + 2-Oxoglutarate. L-Glutamate + NAD+ + H2O <=> 2-Oxoglutarate + Ammonia + NADH + H+ (R00243, EC 1.4.1.3). Catalysed by glutamate dehydrogenase (NAD(P)+): 115448121, Gdh (115444505).
* L-Glutamine + 2-Oxoglutarate => L-Glutamate. 2 L-Glutamate + NAD+ <=> L-Glutamine + 2-Oxoglutarate + NADH + H+ (R00093, EC 1.4.1.14). Catalysed by glutamate synthase (NADH): Gogat (115452078).
* L-Glutamate <=> Ammonia + 2-Oxoglutarate. L-Glutamate + NADP+ + H2O <=> 2-Oxoglutarate + Ammonia + NADPH + H+ (R00248, EC 1.4.1.3). Catalysed by glutamate dehydrogenase (NAD(P)+): 115448121, Gdh.
* L-Glutamate => L-Glutamine. ATP + L-Glutamate + Ammonia <=> ADP + Orthophosphate + L-Glutamine (R00253, EC 6.3.1.2). Catalysed by glutamine synthetase: 115442998, 115443073, 115444685, Gs2 (115444916), 115443072, 119189568.
* L-Glutamine => Ammonia + L-Glutamate. L-Glutamine + H2O <=> L-Glutamate + Ammonia (R00256, EC 3.5.1.2, 6.3.5.5). Catalysed by glutaminase: 115449014, 119188388; carbamoyl-phosphate synthase / aspartate carbamoyltransferase / dihydroorotase: rudimentary (115443182).
* L-Glutamine => Carbamoyl phosphate. 2 ATP + L-Glutamine + HCO3- + H2O <=> 2 ADP + Orthophosphate + L-Glutamate + Carbamoyl phosphate (R00575, EC 6.3.5.5). Catalysed by carbamoyl-phosphate synthase / aspartate carbamoyltransferase / dihydroorotase: rudimentary.
* 2-Oxoglutaramate => 2-Oxoglutarate. 2-Oxoglutaramate + H2O <=> 2-Oxoglutarate + Ammonia (R00269, EC 3.5.1.3). Catalysed by omega-amidase: 115447867.
* L-Glutamine => D-Glucosamine 6-phosphate. L-Glutamine + D-Fructose 6-phosphate <=> L-Glutamate + D-Glucosamine 6-phosphate (R00768, EC 2.6.1.16). Catalysed by glutamine---fructose-6-phosphate transaminase (isomerizing): 119192350, 115445087.
* L-Glutamine => 5-Phosphoribosylamine. 5-Phosphoribosylamine + Diphosphate + L-Glutamate <=> L-Glutamine + 5-Phospho-alpha-D-ribose 1-diphosphate + H2O (R01072, EC 2.4.2.14). Catalysed by amidophosphoribosyltransferase: 115454981, 115450464.
* (S)-1-Pyrroline-5-carboxylate <=> L-Glutamate. (S)-1-Pyrroline-5-carboxylate + NAD+ + 2 H2O <=> L-Glutamate + NADH + H+ (R00707, EC 1.2.1.88). Catalysed by 1-pyrroline-5-carboxylate dehydrogenase: P5CDh1 (115451432).
* (S)-1-Pyrroline-5-carboxylate <=> L-Glutamate. (S)-1-Pyrroline-5-carboxylate + NADP+ + 2 H2O <=> L-Glutamate + NADPH + H+ (R00708, EC 1.2.1.88). Catalysed by 1-pyrroline-5-carboxylate dehydrogenase: P5CDh1.
* L-Alanine <=> Pyruvate. L-Alanine + 2-Oxoglutarate <=> Pyruvate + L-Glutamate (R00258, EC 2.6.1.2). Catalysed by alanine transaminase: 115446431, 115446434.
* L-Alanine => Pyruvate. L-Alanine + Glyoxylate <=> Pyruvate + Glycine (R00369, EC 2.6.1.44). Catalysed by alanine-glyoxylate transaminase / (R)-3-amino-2-methylpropionate-pyruvate transaminase: 115453913; alanine-glyoxylate transaminase / serine-glyoxylate transaminase / serine-pyruvate transaminase: 115456127, 115456128.
* 2-Oxosuccinamate => Oxaloacetate. 2-Oxosuccinamate + H2O <=> Oxaloacetate + Ammonia (R00348, EC 3.5.1.3). Catalysed by omega-amidase: 115447867.
* L-Aspartate <=> Oxaloacetate. L-Aspartate + 2-Oxoglutarate <=> Oxaloacetate + L-Glutamate (R00355, EC 2.6.1.1). Catalysed by aspartate aminotransferase, cytoplasmic: Got1 (115448797); aspartate aminotransferase, mitochondrial: Got2 (115443693).
* D-Aspartate => Oxaloacetate. D-Aspartate + H2O + Oxygen <=> Oxaloacetate + Ammonia + Hydrogen peroxide (R00359, EC 1.4.3.1). Catalysed by D-aspartate oxidase: Daao1 (115448120).
* L-Asparagine => L-Aspartate. L-Asparagine + H2O <=> L-Aspartate + Ammonia (R00485, EC 3.5.1.1). Catalysed by L-asparaginase / beta-aspartyl-peptidase: 115446322.
* L-Aspartate <=> L-Asparagine. ATP + L-Aspartate + L-Glutamine + H2O <=> AMP + Diphosphate + L-Asparagine + L-Glutamate (R00578, EC 6.3.5.4). Catalysed by asparagine synthase (glutamine-hydrolysing): AsnS (115452214).
* L-Aspartate => N6-(1,2-Dicarboxyethyl)-AMP. GTP + IMP + L-Aspartate <=> GDP + Orthophosphate + N6-(1,2-Dicarboxyethyl)-AMP (R01135, EC 6.3.4.4). Catalysed by adenylosuccinate synthase: Adss (115446805).
* N6-(1,2-Dicarboxyethyl)-AMP => Fumarate. N6-(1,2-Dicarboxyethyl)-AMP <=> Fumarate + AMP (R01083, EC 4.3.2.2). Catalysed by adenylosuccinate lyase: 119192176, Adsl (115442780).
* L-Aspartate => N-Carbamoyl-L-aspartate. Carbamoyl phosphate + L-Aspartate <=> Orthophosphate + N-Carbamoyl-L-aspartate (R01397, EC 2.1.3.2). Catalysed by carbamoyl-phosphate synthase / aspartate carbamoyltransferase / dihydroorotase: rudimentary.
* L-Aspartate => N-(L-Arginino)succinate. ATP + L-Citrulline + L-Aspartate <=> AMP + Diphosphate + N-(L-Arginino)succinate (R01954, EC 6.3.4.5). Catalysed by argininosuccinate synthase: Ass (115454361).
* N-(L-Arginino)succinate => Fumarate. N-(L-Arginino)succinate <=> Fumarate + L-Arginine (R01086, EC 4.3.2.1). Catalysed by argininosuccinate lyase: Argl (115443179).

## Modules complete in this genome
* GABA (gamma-Aminobutyrate) shunt (M00027)
